nitrate reduction VII (denitrification)

Organism: Escherichia coli Nissle 1917
Source: ECOL316435-WGSCyc 22.0 (computationally predicted pathway/genome database)

Reactions in order:
1. an electron-transfer quinol + nitrate [in] => an electron-transfer quinone + nitrite [in] + H2O [in] (EC 1.7.5.1; RXN-11236)
   no enzyme is linked to this step in the database
2. nitrite + a reduced c-type cytochrome + 2 H+ => nitric oxide + H2O + an oxidized c-type cytochrome (EC 1.7.2.1; NITRITE-REDUCTASE-CYTOCHROME-RXN)
   no enzyme is linked to this step in the database
3. 2 nitric oxide + a menaquinol => nitrous oxide + a menaquinone + H2O (EC 1.7.5.2; RXN-12129)
   enzyme: Nitric oxide reductase FlRd-NAD(+) reductase, encoded by GNBM-3994
4. nitrous oxide + 2 reduced c-type cytochrome + 2 H+ => N2 + H2O + 2 oxidized c-type cytochrome (EC 1.7.2.4; RXN-12130)
   no enzyme is linked to this step in the database

Genes (1): GNBM-3994

Identifier: PWY-6748
Synonyms: denitrification; nitrate respiration
Pathway class: Anaerobic Respiration; Denitrification; Nitrate Reduction
Evidence: computational
